CDP-diacylglycerol biosynthesis in Pedobacter xixiisoli

Class: Phospholipid metabolism. Proteins placed by automatic annotation (unreviewed entries).

Sub-pathway: CDP-diacylglycerol from sn-glycerol 3-phosphate
Step 3 of 3: phosphatidate cytidylyltransferase (EC 2.7.7.41). Genes: SAMN06297358_3644 (A0A286ADL4)
  a 1,2-diacyl-sn-glycero-3-phosphate + CTP + H(+) = a CDP-1,2-diacyl-sn-glycerol + diphosphate [RHEA:16229]
